# Pantothenate and CoA biosynthesis - Glaciecola sp. 4H-3-7+YE-5
KEGG pathway gag00770
Organism: Glaciecola sp. 4H-3-7+YE-5 (Prokaryotes > Bacteria > other Gammaproteobacteria > Glaciecola)
Genes are placed on KEGG's reference pathway by orthology. The organism may not use every step.
Class: Metabolism > Metabolism of cofactors and vitamins

## Coenzyme A biosynthesis, pantothenate => CoA (module M00120, complete in this genome)
Step 1: Pantothenate => D-4'-Phosphopantothenate. ATP + Pantothenate <=> ADP + D-4'-Phosphopantothenate (R03018, EC 2.7.1.33). Catalysed by type III pantothenate kinase: Glaag_0293.
Step 2: D-4'-Phosphopantothenate => (R)-4'-Phosphopantothenoyl-L-cysteine. CTP + D-4'-Phosphopantothenate + L-Cysteine <=> CMP + Diphosphate + (R)-4'-Phosphopantothenoyl-L-cysteine (R04231, EC 6.3.2.5). Catalysed by phosphopantothenoylcysteine decarboxylase / phosphopantothenate---cysteine ligase: Glaag_0050.
Step 3: (R)-4'-Phosphopantothenoyl-L-cysteine => Pantetheine 4'-phosphate. (R)-4'-Phosphopantothenoyl-L-cysteine <=> Pantetheine 4'-phosphate + CO2 (R03269, EC 4.1.1.36). Catalysed by phosphopantothenoylcysteine decarboxylase / phosphopantothenate---cysteine ligase: Glaag_0050.
Step 4: Pantetheine 4'-phosphate <=> Dephospho-CoA. ATP + Pantetheine 4'-phosphate <=> Diphosphate + Dephospho-CoA (R03035, EC 2.7.7.3). Catalysed by pantetheine-phosphate adenylyltransferase: Glaag_0058.
Step 5: Dephospho-CoA => CoA. ATP + Dephospho-CoA <=> ADP + CoA (R00130, EC 2.7.1.24). Catalysed by dephospho-CoA kinase: Glaag_1009.

## Pantothenate biosynthesis, valine/L-aspartate => pantothenate (module M00119, partly present)
Step 1: L-Valine <=> 3-Methyl-2-oxobutanoic acid. L-Valine + 2-Oxoglutarate <=> 3-Methyl-2-oxobutanoic acid + L-Glutamate (R01214, EC 2.6.1.42). Catalysed by branched-chain amino acid aminotransferase: Glaag_1437.
Step 2: 3-Methyl-2-oxobutanoic acid => 2-Dehydropantoate. 5,10-Methylenetetrahydrofolate + 3-Methyl-2-oxobutanoic acid + H2O <=> Tetrahydrofolate + 2-Dehydropantoate (R01226, EC 2.1.2.11). Catalysed by 3-methyl-2-oxobutanoate hydroxymethyltransferase: Glaag_3922.
Step 3: 2-Dehydropantoate <=> (R)-Pantoate. (R)-Pantoate + NADP+ <=> 2-Dehydropantoate + NADPH + H+ (R02472, EC 1.1.1.169). Catalysed by 2-dehydropantoate 2-reductase: Glaag_1754, Glaag_3033.
Step 4: New starting compound: L-Aspartate => beta-Alanine. Reaction R00489. No gene is listed for this step.
Step 5: (R)-Pantoate + beta-Alanine => Pantothenate. ATP + (R)-Pantoate + beta-Alanine <=> AMP + Diphosphate + Pantothenate (R02473, EC 6.3.2.1). Catalysed by pantoate--beta-alanine ligase: Glaag_3921.

## Further reactions
* Pantetheine 4'-phosphate <=> Dephospho-CoA. Dephospho-CoA + H2O <=> Pantetheine 4'-phosphate + AMP (R03036, EC 3.6.1.9). Catalysed by nucleoside triphosphate diphosphatase: Glaag_3697.
* CoA + Apo-[acyl-carrier protein] => Acyl-carrier protein + Adenosine 3',5'-bisphosphate. CoA + Apo-[acyl-carrier protein] <=> Adenosine 3',5'-bisphosphate + Acyl-carrier protein (R01625, EC 2.7.8.7). Catalysed by holo-[acyl-carrier protein] synthase: Glaag_3699.
* Acyl-carrier protein => Pantetheine 4'-phosphate + Apo-[acyl-carrier protein]. Acyl-carrier protein + H2O <=> Pantetheine 4'-phosphate + Apo-[acyl-carrier protein] (R01623, EC 3.1.4.14). Catalysed by acyl carrier protein phosphodiesterase: Glaag_0093.
* Pyruvate => (S)-2-Acetolactate. (S)-2-Acetolactate + CO2 <=> 2 Pyruvate (R00226, EC 2.2.1.6). Catalysed by acetolactate synthase I/II/III large subunit: Glaag_0695, Glaag_3828; acetolactate synthase I/III small subunit: Glaag_0696.
* (S)-2-Acetolactate => (R)-2,3-Dihydroxy-3-methylbutanoate. (R)-2,3-Dihydroxy-3-methylbutanoate + NADP+ <=> (S)-2-Acetolactate + NADPH + H+ (R04439, EC 1.1.1.86). Catalysed by ketol-acid reductoisomerase: Glaag_4214.
* (R)-2,3-Dihydroxy-3-methylbutanoate => 3-Methyl-2-oxobutanoic acid. (R)-2,3-Dihydroxy-3-methylbutanoate <=> 3-Methyl-2-oxobutanoic acid + H2O (R04441, EC 4.2.1.9). Catalysed by dihydroxy-acid dehydratase: Glaag_4209.
* Pantetheine => Pantetheine 4'-phosphate. ATP + Pantetheine <=> ADP + Pantetheine 4'-phosphate (R02971, EC 2.7.1.33). Catalysed by type III pantothenate kinase: Glaag_0293.
* N-((R)-Pantothenoyl)-L-cysteine => (R)-4'-Phosphopantothenoyl-L-cysteine. ATP + N-((R)-Pantothenoyl)-L-cysteine <=> ADP + (R)-4'-Phosphopantothenoyl-L-cysteine (R04391, EC 2.7.1.33). Catalysed by type III pantothenate kinase: Glaag_0293.

## Modules complete in this genome
* Valine/isoleucine biosynthesis, pyruvate => valine / 2-oxobutanoate => isoleucine (M00019)
* Coenzyme A biosynthesis, pantothenate => CoA (M00120)
